A KEGG organism pathway
Organism: Enterobacter quasiroggenkampii (Prokaryotes > Bacteria > Enterobacteria > Enterobacter)
The steps and any description are KEGG's general ones. This genome's genes are matched to them by orthology.

Reaction sequence 1:
1. Acetyl-CoA <=> Acetyl phosphate. Acetyl-CoA + Orthophosphate <=> CoA + Acetyl phosphate (R00230, EC 2.3.1.8). Catalysed by phosphate acetyltransferase: pta (OM418_15380).
2. Acetyl phosphate <=> Acetate. ATP + Acetate <=> ADP + Acetyl phosphate (R00315, EC 2.7.2.1). Catalysed by acetate kinase: ackA (OM418_15375).

Reaction sequence 2 (genes listed for only part of it):
1. Acetyl-CoA => Pyruvate. 2 Reduced ferredoxin + Acetyl-CoA + CO2 + 2 H+ <=> 2 Oxidized ferredoxin + Pyruvate + CoA (R01196, EC 1.2.7.1). Catalysed by pyruvate-ferredoxin/flavodoxin oxidoreductase: nifJ (OM418_11895). Alternatively: Pyruvate + CoA + Oxidized flavodoxin <=> Acetyl-CoA + CO2 + Reduced flavodoxin (R10866, EC 1.2.8.1). Catalysed by pyruvate-ferredoxin/flavodoxin oxidoreductase: nifJ.
2. Pyruvate => Phosphoenolpyruvate. ATP + Pyruvate + H2O <=> AMP + Phosphoenolpyruvate + Orthophosphate (R00199, EC 2.7.9.2). Catalysed by pyruvate, water dikinase: ppsA (OM418_08975).
3. Phosphoenolpyruvate => Oxaloacetate. Orthophosphate + Oxaloacetate <=> H2O + Phosphoenolpyruvate + CO2 (R00345, EC 4.1.1.31). Catalysed by phosphoenolpyruvate carboxylase: ppc (OM418_21655).
4. Oxaloacetate => (S)-Malate. (S)-Malate + NAD+ <=> Oxaloacetate + NADH + H+ (R00342, EC 1.1.1.37). Catalysed by malate dehydrogenase: mdh (OM418_19945).
5. (S)-Malate <=> Fumarate. (S)-Malate <=> Fumarate + H2O (R01082, EC 4.2.1.2). Catalysed by fumarate hydratase D: fumD (OM418_09205); fumarate hydratase, class I: fumA (OM418_09510), fumA (OM418_13945); fumarate hydratase, class II: fumC (OM418_09515).
6. Fumarate <=> Succinate. Quinone + Succinate <=> Hydroquinone + Fumarate (R02164, EC 1.3.5.1). Catalysed by succinate dehydrogenase flavoprotein subunit: sdhA (OM418_06150); succinate dehydrogenase iron-sulfur subunit: sdhB (OM418_06155); succinate dehydrogenase cytochrome b subunit: sdhC (OM418_06140); succinate dehydrogenase membrane anchor subunit: sdhD (OM418_06145); succinate dehydrogenase flavoprotein subunit: frdA (OM418_01950); succinate dehydrogenase iron-sulfur subunit: OM418_01945; succinate dehydrogenase subunit C: frdC (OM418_01940); succinate dehydrogenase subunit D: frdD (OM418_01935). Alternatively: Succinate + NAD+ <=> Fumarate + NADH + H+ (R00402, EC 1.3.1.6). Catalysed by fumarate reductase (NADH): OM418_13935.
7. Succinate => Succinyl-CoA. ATP + Succinate + CoA <=> ADP + Orthophosphate + Succinyl-CoA (R00405, EC 6.2.1.5). Catalysed by succinyl-CoA synthetase alpha subunit: sucD (OM418_06175); succinyl-CoA synthetase beta subunit: sucC (OM418_06170).
8. Succinyl-CoA => 2-Oxoglutarate. Reaction R01197. No gene is listed for this step.
9. 2-Oxoglutarate => Isocitrate. Isocitrate + NADP+ <=> 2-Oxoglutarate + CO2 + NADPH + H+ (R00267, EC 1.1.1.42). Catalysed by isocitrate dehydrogenase: icd (OM418_08475).
10. Isocitrate => cis-Aconitate. Isocitrate <=> cis-Aconitate + H2O (R01900, EC 4.2.1.3). Catalysed by aconitate hydratase 2 / 2-methylisocitrate dehydratase: acnB (OM418_03740); aconitate hydratase A / 2-methylisocitrate dehydratase: acnA (OM418_12265).
11. cis-Aconitate => Citrate. Citrate <=> cis-Aconitate + H2O (R01325, EC 4.2.1.3). Catalysed by aconitate hydratase 2 / 2-methylisocitrate dehydratase: acnB; aconitate hydratase A / 2-methylisocitrate dehydratase: acnA.
12. Citrate => (3S)-Citryl-CoA. Reaction R01322. No gene is listed for this step.
13. (3S)-Citryl-CoA => Oxaloacetate + Acetyl-CoA. Reaction R00354. No gene is listed for this step.

Further reactions:
Acetyl-CoA => Malonyl-CoA. ATP + Acetyl-CoA + HCO3- <=> ADP + Orthophosphate + Malonyl-CoA (R00742, EC 6.4.1.2). Catalysed by acetyl-CoA carboxylase, biotin carboxylase subunit: accC (OM418_20065); acetyl-CoA carboxylase carboxyl transferase subunit alpha: accA (OM418_04025); acetyl-CoA carboxylase carboxyl transferase subunit beta: accD (OM418_15500); acetyl-CoA carboxylase biotin carboxyl carrier protein: accB (OM418_20060).
Acetoacetyl-CoA => Acetyl-CoA. 2 Acetyl-CoA <=> CoA + Acetoacetyl-CoA (R00238, EC 2.3.1.9). Catalysed by acetyl-CoA C-acetyltransferase: OM418_08915, OM418_17865.
CO2 => Formate. CO2 + Hydrogen <=> Formate (R12754, EC 1.17.98.5). Catalysed by formate dehydrogenase (hydrogenase) / hydrogen-dependent carbon dioxide reductase: fdhF (OM418_01635), fdhF (OM418_09105).
10-Formyltetrahydrofolate => 5,10-Methenyltetrahydrofolate. 5,10-Methenyltetrahydrofolate + H2O <=> 10-Formyltetrahydrofolate + H+ (R01655, EC 3.5.4.9). Catalysed by methylenetetrahydrofolate dehydrogenase (NADP+) / methenyltetrahydrofolate cyclohydrolase: folD (OM418_05210).
5,10-Methenyltetrahydrofolate => 5,10-Methylenetetrahydrofolate. 5,10-Methylenetetrahydrofolate + NADP+ <=> 5,10-Methenyltetrahydrofolate + NADPH (R01220, EC 1.5.1.5). Catalysed by methylenetetrahydrofolate dehydrogenase (NADP+) / methenyltetrahydrofolate cyclohydrolase: folD.
5,10-Methylenetetrahydrofolate => 5-Methyltetrahydrofolate. 5-Methyltetrahydrofolate + NAD+ <=> 5,10-Methylenetetrahydrofolate + NADH + H+ (R07168, EC 1.5.1.54). Catalysed by methylenetetrahydrofolate reductase (NADH): metF (OM418_21680).
Acetate => Acetyl-CoA. ATP + Acetate + CoA <=> AMP + Diphosphate + Acetyl-CoA (R00235, EC 6.2.1.1). Catalysed by acetyl-CoA synthetase: acs (OM418_01615).

Compounds on the reference map, across all species:
CO2; Pyruvate; Acetyl-CoA; 2-Oxoglutarate; Acetate; Oxaloacetate; Succinate; Glyoxylate; Formate; Phosphoenolpyruvate; Malonyl-CoA; Succinyl-CoA; Propanoyl-CoA; Tetrahydrofolate; Fumarate; 5,10-Methylenetetrahydrofolate; (S)-Malate; Citrate; 3-Oxopropanoate; Acetyl phosphate; Succinate semialdehyde; 10-Formyltetrahydrofolate; CO; HCO3-; Isocitrate; Acetoacetyl-CoA; cis-Aconitate; 5-Methyltetrahydrofolate; 5,10-Methenyltetrahydrofolate; (3S)-Citryl-CoA; (S)-Methylmalonyl-CoA; Crotonoyl-CoA; Propenoyl-CoA; 4-Hydroxybutanoic acid; (3S)-Citramalyl-CoA; 3-Hydroxypropanoate; (S)-3-Hydroxybutanoyl-CoA; (R)-Methylmalonyl-CoA; L-Malyl-CoA; 3-Hydroxypropionyl-CoA; L-erythro-3-Methylmalyl-CoA; 2-Methylfumaryl-CoA; 4-Hydroxybutyryl-CoA; 3-Methylfumaryl-CoA

The pathway described above: Carbon fixation pathways in prokaryotes - Enterobacter quasiroggenkampii
KEGG pathway equ00720
Class: Metabolism > Energy metabolism

Carbon fixation is an important pathway for autotrophs living in various environments. Plants and cyanobacteria fix CO2 as organic compounds using solar energy mainly by the reductive pentose phosphate cycle (also called Calvin cycle, Calvin-Benson cycle, or Calvin-Benson-Bassham cycle). There are, at least, five additional carbon fixation pathways known to exist in autotrophic bacteria and archaea, which differ in reducing compounds, energy source, and oxygen sensitivity of enzymes. (i) The reductive citric acid cycle (Arnon-Buchanan cycle) is found in microaerophiles and anaerobes, such as green sulfur bacteria. In one complete turn of this cycle, four molecules of CO2 are fixed by the enzymes that are sensitive to oxygen, resulting in the production of one molecule of oxaloacetate, which is itself an intermediate of the cycle. (ii) The reductive acetyl-CoA pathway (Wood-Ljungdahl pathway) is found in strictly anaerobic bacteria and archaea (Proteobacteria, Planctomycetes, Spirochaetes, and Euryarchaeota), some of which are methane-forming. A bifunctional enzyme, carbon monoxide dehydrogenase/acetyl-CoA synthase, catalyzes the reactions from CO2 to CO and from CO2 to a methyl group, and then to generate acetyl-CoA. (iii) The 3-hydroxypropionate bicycle is found in some green non-sulphur bacteria of the family Chloroflexaceae. In one complete turn of this bicycle, three molecules of bicarbonate are converted into one molecule of pyruvate. In addition, this bicycle provides the secondary benefit of useful intermediates for biosynthesis: acetyl-CoA, glyoxylate, and succinyl-CoA. (iv) The hydroxypropionate-hydroxybutyrate cycle is found in aerobic Crenarchaeota, Acidianus, Metallosphaera, and Sulfolobales. Some of the intermediates and the carboxylation reactions are the same as in the 3-hydroxypropionate bicycle. One complete turn of this cycle generates two molecules of acetyl-CoA, one of which is reutilized in the the cycle and the other is removed for cell material biosynthesis. (v) The dicarboxylate-hydroxybutyrate cycle was named after its intermediates: succinate (a kind of dicarboxylate) and hydroxybutyrate. This cycle has been found only in Ignicoccus hospitals, a strictly anaerobic hyperthermophilic archaea. Recent genome study suggests that this cycle may exist in Desulfurococcales (to which Ignicoccus belongs) and Thermoproteales (a taxon close to the origin of archaea). The first half of the cycle, from acetyl-CoA to succinate-CoA, corresponds to the reductive citric acid cycle and the latter half of the cycle, from succinate-CoA to two molecules of acetyl-CoA, corresponds to the hydroxypropionate-hydroxybutyrate cycle.

Modules complete in this genome:
Phosphate acetyltransferase-acetate kinase pathway, acetyl-CoA => acetate (M00579)

Related pathways:
Carbon fixation by Calvin cycle
